A KEGG organism pathway
Organism: Psychrosphaera ytuae (Prokaryotes > Bacteria > other Gammaproteobacteria > Psychrosphaera)
Genes are placed on KEGG's reference pathway by orthology. The organism may not use every step.

Reactions:
L-Tryptophan => L-Formylkynurenine. L-Tryptophan + Oxygen <=> L-Formylkynurenine (R00678, EC 1.13.11.11). Catalysed by tryptophan 2,3-dioxygenase: J1N51_02845.
3-Hydroxyanthranilate => Cinnavalininate. 2 3-Hydroxyanthranilate + 4 Oxygen <=> Cinnavalininate + 2 Superoxide + 2 Hydrogen peroxide + 2 H+ (R02670, EC 1.11.1.21). Catalysed by catalase-peroxidase: katG (J1N51_00030), katG (J1N51_04230).
Indole-3-acetaldehyde => Indole-3-acetate. Indole-3-acetaldehyde + NAD+ + H2O <=> Indole-3-acetate + NADH + H+ (R02678, EC 1.2.1.3). Catalysed by aldehyde dehydrogenase (NAD+): J1N51_07880.
(Indol-3-yl)acetamide => Indole-3-acetate. (Indol-3-yl)acetamide + H2O <=> Indole-3-acetate + Ammonia (R03096, EC 3.5.1.4). Catalysed by amidase: J1N51_01260.
2-Oxoadipate => Glutaryl-CoA. 2-Oxoadipate + CoA + NAD+ <=> Glutaryl-CoA + CO2 + NADH + H+ (R01933, EC 1.2.1.-). Catalysed by dihydrolipoyl dehydrogenase: lpdA (J1N51_12300); 2-oxoglutarate dehydrogenase E2 component (dihydrolipoamide succinyltransferase): odhB (J1N51_00915).
Crotonoyl-CoA => (S)-3-Hydroxybutanoyl-CoA. (S)-3-Hydroxybutanoyl-CoA <=> Crotonoyl-CoA + H2O (R03026, EC 4.2.1.17). Catalysed by 3-hydroxyacyl-CoA dehydrogenase / enoyl-CoA hydratase / 3-hydroxybutyryl-CoA epimerase: fadJ (J1N51_13425); 3-hydroxyacyl-CoA dehydrogenase / enoyl-CoA hydratase / 3-hydroxybutyryl-CoA epimerase / enoyl-CoA isomerase: fadB (J1N51_09310).
(S)-3-Hydroxybutanoyl-CoA => Acetoacetyl-CoA. (S)-3-Hydroxybutanoyl-CoA + NAD+ <=> Acetoacetyl-CoA + NADH + H+ (R01975, EC 1.1.1.35). Catalysed by 3-hydroxyacyl-CoA dehydrogenase / enoyl-CoA hydratase / 3-hydroxybutyryl-CoA epimerase: fadJ; 3-hydroxyacyl-CoA dehydrogenase / enoyl-CoA hydratase / 3-hydroxybutyryl-CoA epimerase / enoyl-CoA isomerase: fadB.
Acetoacetyl-CoA => Acetyl-CoA. 2 Acetyl-CoA <=> CoA + Acetoacetyl-CoA (R00238, EC 2.3.1.9). Catalysed by acetyl-CoA C-acetyltransferase: J1N51_14705.
5-Hydroxyindoleacetaldehyde => 5-Hydroxyindoleacetate. 5-Hydroxyindoleacetaldehyde + NAD+ + H2O <=> 5-Hydroxyindoleacetate + H+ + NADH (R04903, EC 1.2.1.3). Catalysed by aldehyde dehydrogenase (NAD+): J1N51_07880.

This pathway is Tryptophan metabolism - Psychrosphaera ytuae.
KEGG pathway psym00380
Class: Metabolism > Amino acid metabolism
